Valine, leucine and isoleucine degradation in Schaalia meyeri
Subsystem of 52773.3 (emmamglass/PATHGENN), a genome-scale metabolic model of Schaalia meyeri. It holds 12 reactions and 6 genes.
The model file names no subsystems; reactions are grouped by the subsystem or pathway that their identifiers have in BiGG, VMH, KEGG or MetaCyc, so a group may be only a fragment of its pathway.
Identifiers like amy:ADJ76_04665 are KEGG genes, often of other species, which seem to stand in for this genome's matching genes.

1. Valine Transaminase, EC 2.6.1.42, 2.6.1.6
   L-Valine + 2-Oxoglutarate ⇌ 3-Methyl-2-oxobutanoate + L-Glutamate  (cytosol)
   Genes: amy:ADJ76_04665

2. Isoleucine Transaminase, EC 2.6.1.42
   L-Isoleucine + 2-Oxoglutarate ⇌ 3MOP + L-Glutamate  (cytosol)
   Genes: amy:ADJ76_04665

3. BRANCHED-CHAINAMINOTRANSFERLEU-RXN, EC 2.6.1.42, 2.6.1.6, 2.6.1.67
   L-Leucine + 2-Oxoglutarate ⇌ 4MOP + L-Glutamate  (cytosol)
   Genes: amy:ADJ76_04665

4. 3-methyl-2-oxobutanoate dehydrogenase, 4-Methyl-2-oxopentanoate transforming, EC 1.2.4.4
   TPP + H+ + 4MOP ⇌ 3-Methyl-1-hydroxybutyl-TPP + CO2  (cytosol)
   Genes: amy:ADJ76_05905

5. 3-methyl-2-oxobutanoate dehydrogenase, 3-Methyl-2-oxopentanoate transforming, EC 1.2.4.4
   TPP + H+ + 3MOP ⇌ 2-Methyl-1-hydroxybutyl-TPP + CO2  (cytosol)
   Genes: amy:ADJ76_05905

6. 3-methyl-2-oxobutanoate dehydrogenase, EC 1.2.4.4
   TPP + H+ + 3-Methyl-2-oxobutanoate ⇌ CO2 + 2-Methyl-1-hydroxypropyl-TPP  (cytosol)
   Genes: amy:ADJ76_05905

7. 3-methyl-2-oxobutanoate dehydrogenase, 2-Methyl-1-hydroxypropyl-ThPP transforming, EC 1.2.4.4
   2-Methyl-1-hydroxypropyl-TPP + Lipoamide ⇌ TPP + S-(2-Methylpropionyl)-dihydrolipoamide  (cytosol)
   Genes: amy:ADJ76_05905

8. (S)-3-Hydroxyisobutyryl-CoA hydro-lyase, EC 4.2.1.17
   Methacrylyl-CoA + H2O ⇌ (S)-3-Hydroxyisobutyryl-CoA  (cytosol)
   Genes: dex:HWD60_13890

9. Unsaturated Acyl-Coa Hydratase, EC 4.2.1.17
   2-methyl-3-hydroxy-butyryl-CoA ⇌ Tiglyl-CoA + H2O  (cytosol)
   Genes: dex:HWD60_13890

10. Propionyl-Coa Carboxylase, EC 6.4.1.3
   ATP + Propionyl-CoA + H2CO3 → D-methylmalonyl-CoA + ADP + Phosphate + H+  (cytosol)
   Genes: amy:ADJ76_03960 or amy:ADJ76_03965

11. Isovaleryl-Coa Dehydrogenase, EC 1.3.8.4, 1.3.99.10, 1.3.99.3
   Isovaleryl-CoA + FAD ⇌ FADH2 + Dimethylacryloyl-CoA  (cytosol)
   Genes: fsl:EJO69_04790

12. Enoyl-Coa Hydratase, 3-Hydroxyisovaleryl-Coa Forming, EC 4.2.1.17
   Dimethylacryloyl-CoA + H2O ⇌ 3-Hydroxyisovaleryl-CoA  (cytosol)
   Genes: dex:HWD60_13890

Genes: amy:ADJ76_04665, amy:ADJ76_05905, dex:HWD60_13890, amy:ADJ76_03960, amy:ADJ76_03965, fsl:EJO69_04790